MapMan bin: Chromatin organisation > chromatin structure > structure modulation
Species: Triticum aestivum
Database: MapMan bin assignment (PLAZA 5.0)
Identifier: 12.1.4
Parent bin: Chromatin organisation > chromatin structure
Child terms with annotated genes: Chromatin organisation > chromatin structure > structure modulation > regulatory factor (DEK) (9)

Chromatin organisation > chromatin structure > structure modulation > regulatory factor (DEK) (9):
LOC123059866, LOC123063153, LOC123068241, LOC123072057, LOC123076801, LOC123080343, LOC123085826, LOC123091840, LOC123097261
